L-phenylalanine degradation in Homo sapiens

Class: Amino-acid degradation. Proteins placed by automatic annotation (unreviewed entries).

Sub-pathway: acetoacetate and fumarate from L-phenylalanine
Step 1 of 6: phenylalanine 4-monooxygenase (EC 1.14.16.1). Genes: B2R8I4, PAH (J3KND8)
  (6R)-L-erythro-5,6,7,8-tetrahydrobiopterin + L-phenylalanine + O2 = (4aS,6R)-4a-hydroxy-L-erythro-5,6,7,8-tetrahydrobiopterin + L-tyrosine [RHEA:20273]
Step 2 of 6: tyrosine transaminase (EC 2.6.1.5); aromatic-amino-acid transaminase (EC 2.6.1.57). Genes: TAT (A1L4G7), A0A140VKB7
  L-tyrosine + 2-oxoglutarate = 3-(4-hydroxyphenyl)pyruvate + L-glutamate [RHEA:15093]
Step 4 of 6: homogentisate 1,2-dioxygenase (EC 1.13.11.5). Genes: B3KW64
  homogentisate + O2 = 4-maleylacetoacetate + H(+) [RHEA:15449]
Step 5 of 6: maleylacetoacetate isomerase (EC 5.2.1.2). Genes: GSTZ1 (G3V267)
  4-maleylacetoacetate = 4-fumarylacetoacetate [RHEA:14817]
Step 5 of 6: maleylacetoacetate isomerase (EC 5.2.1.2); glutathione transferase (EC 2.5.1.18). Genes: B2RDN1, GSTZ1 (G3V4T6)
  4-maleylacetoacetate = 4-fumarylacetoacetate [RHEA:14817]
  RX + glutathione = an S-substituted glutathione + a halide anion + H(+) [RHEA:16437]
Step 6 of 6: fumarylacetoacetase (EC 3.7.1.2). Genes: FAH (H3BNP8), A0A384P5L6
  4-fumarylacetoacetate + H2O = acetoacetate + fumarate + H(+) [RHEA:10244]

Not placed at a step:
Other members. Genes: HGD (C9JTX9)
